# Glycolysis / Gluconeogenesis - Bacillus mycoides WSBC 10204
KEGG pathway bww00010
Organism: Bacillus mycoides WSBC 10204 (Prokaryotes > Bacteria > Bacilli > Bacillus)
Genes are placed on KEGG's reference pathway by orthology. The organism may not use every step.
Class: Metabolism > Carbohydrate metabolism

Glycolysis is the process of converting glucose into pyruvate and generating small amounts of ATP (energy) and NADH (reducing power). It is a central pathway that produces important precursor metabolites: six-carbon compounds of glucose-6P and fructose-6P and three-carbon compounds of glycerone-P, glyceraldehyde-3P, glycerate-3P, phosphoenolpyruvate, and pyruvate. Acetyl-CoA, another important precursor metabolite, is produced by oxidative decarboxylation of pyruvate. When the enzyme genes of this pathway are examined in completely sequenced genomes, the reaction steps of three-carbon compounds from glycerone-P to pyruvate form a conserved core module, which is found in almost all organisms and which sometimes contains operon structures in bacterial genomes. Gluconeogenesis is a synthesis pathway of glucose from noncarbohydrate precursors. It is essentially a reversal of glycolysis with minor variations of alternative paths.

Glycolysis (Embden-Meyerhof pathway), glucose => pyruvate (module M00001, complete in this genome)
1) alpha-D-Glucose => alpha-D-Glucose 6-phosphate. ATP + alpha-D-Glucose <=> ADP + alpha-D-Glucose 6-phosphate (R01786, EC 2.7.1.2). Catalysed by glucokinase: glcK (bwei_0673).
2) alpha-D-Glucose 6-phosphate <=> D-Fructose 6-phosphate (R13199, EC 5.3.1.9). Catalysed by glucose-6-phosphate isomerase: pgi (bwei_4870).
3) D-Fructose 6-phosphate => D-Fructose 1,6-bisphosphate. ATP + D-Fructose 6-phosphate <=> ADP + D-Fructose 1,6-bisphosphate (R00756, EC 2.7.1.11). Catalysed by 6-phosphofructokinase 1: pfkA (bwei_0295).
4) D-Fructose 1,6-bisphosphate <=> Glycerone phosphate + D-Glyceraldehyde 3-phosphate (R01068, EC 4.1.2.13). Catalysed by fructose-bisphosphate aldolase, class II: fba2 (bwei_1733), fba1 (bwei_4442).
5) Glycerone phosphate <=> D-Glyceraldehyde 3-phosphate. D-Glyceraldehyde 3-phosphate <=> Glycerone phosphate (R01015, EC 5.3.1.1). Catalysed by triosephosphate isomerase (TIM): tpiA (bwei_4661).
6) D-Glyceraldehyde 3-phosphate <=> 3-Phospho-D-glyceroyl phosphate. D-Glyceraldehyde 3-phosphate + Orthophosphate + NAD+ <=> 3-Phospho-D-glyceroyl phosphate + NADH + H+ (R01061, EC 1.2.1.12, 1.2.1.59). Catalysed by glyceraldehyde 3-phosphate dehydrogenase (phosphorylating): gapA (bwei_4659); glyceraldehyde-3-phosphate dehydrogenase (NAD(P)+) (phosphorylating): gapB (bwei_0312). Alternatively: D-Glyceraldehyde 3-phosphate + Orthophosphate + NADP+ <=> 3-Phospho-D-glyceroyl phosphate + NADPH + H+ (R01063, EC 1.2.1.59). Catalysed by glyceraldehyde-3-phosphate dehydrogenase (NAD(P)+) (phosphorylating): gapB.
7) 3-Phospho-D-glyceroyl phosphate <=> 3-Phospho-D-glycerate. ATP + 3-Phospho-D-glycerate <=> ADP + 3-Phospho-D-glyceroyl phosphate (R01512, EC 2.7.2.3). Catalysed by phosphoglycerate kinase: pgk (bwei_4660).
8) 3-Phospho-D-glycerate <=> 2-Phospho-D-glycerate. 2-Phospho-D-glycerate <=> 3-Phospho-D-glycerate (R01518, EC 5.4.2.11, 5.4.2.12). Catalysed by 2,3-bisphosphoglycerate-dependent phosphoglycerate mutase: pgm4 (bwei_1216), pgm (bwei_1870), gpmA1 (bwei_2543), pgm2 (bwei_2950), gpmA2 (bwei_3272), pgmA (bwei_4799); 2,3-bisphosphoglycerate-independent phosphoglycerate mutase: gpmI (bwei_4662).
9) 2-Phospho-D-glycerate <=> Phosphoenolpyruvate. 2-Phospho-D-glycerate <=> Phosphoenolpyruvate + H2O (R00658, EC 4.2.1.11). Catalysed by enolase 1/2/3: eno (bwei_4663).
10) Phosphoenolpyruvate => Pyruvate. ATP + Pyruvate <=> ADP + Phosphoenolpyruvate (R00200, EC 2.7.1.40). Catalysed by pyruvate kinase: pyk2 (bwei_0296), pyk (bwei_1606).

Gluconeogenesis, oxaloacetate => fructose-6P (module M00003, complete in this genome)
1) Oxaloacetate => Phosphoenolpyruvate. ATP + Oxaloacetate <=> ADP + Phosphoenolpyruvate + CO2 (R00341, EC 4.1.1.49). Catalysed by phosphoenolpyruvate carboxykinase (ATP): pckA (bwei_0124).
2) Phosphoenolpyruvate <=> 2-Phospho-D-glycerate. Reaction R00658 (eno), as in step 9 of module M00001.
3) 2-Phospho-D-glycerate <=> 3-Phospho-D-glycerate. Reaction R01518 (pgm4, pgm, gpmA1, pgm2, gpmA2, pgmA, gpmI), as in step 8 of module M00001.
4) 3-Phospho-D-glycerate <=> 3-Phospho-D-glyceroyl phosphate. Reaction R01512 (pgk), as in step 7 of module M00001.
5) 3-Phospho-D-glyceroyl phosphate <=> D-Glyceraldehyde 3-phosphate. Reaction R01061 (gapA, gapB), as in step 6 of module M00001. Alternatively: Reaction R01063 (gapB), as in step 6 of module M00001.
6) D-Glyceraldehyde 3-phosphate <=> Glycerone phosphate. Reaction R01015 (tpiA), as in step 5 of module M00001.
7) Glycerone phosphate + D-Glyceraldehyde 3-phosphate <=> D-Fructose 1,6-bisphosphate. Reaction R01068 (fba2, fba1), as in step 4 of module M00001.
8) D-Fructose 1,6-bisphosphate => D-Fructose 6-phosphate. D-Fructose 1,6-bisphosphate + H2O <=> D-Fructose 6-phosphate + Orthophosphate (R00762, EC 3.1.3.11). Catalysed by fructose-1,6-bisphosphatase II: glpX2 (bwei_4445), glpX (bwei_4808).

Pyruvate oxidation, pyruvate => acetyl-CoA (module M00307, complete in this genome)
1) Pyruvate + Thiamin diphosphate => 2-(alpha-Hydroxyethyl)thiamine diphosphate. Pyruvate + Thiamin diphosphate <=> 2-(alpha-Hydroxyethyl)thiamine diphosphate + CO2 (R00014, EC 1.2.4.1). Catalysed by pyruvate dehydrogenase E1 component subunit alpha: pdhA (bwei_0981); pyruvate dehydrogenase E1 component subunit beta: pdhB (bwei_0982).
2) 2-(alpha-Hydroxyethyl)thiamine diphosphate + Enzyme N6-(lipoyl)lysine <=> [Dihydrolipoyllysine-residue acetyltransferase] S-acetyldihydrolipoyllysine + Thiamin diphosphate (R03270, EC 1.2.4.1). Catalysed by pyruvate dehydrogenase E1 component subunit alpha: pdhA; pyruvate dehydrogenase E1 component subunit beta: pdhB.
3) [Dihydrolipoyllysine-residue acetyltransferase] S-acetyldihydrolipoyllysine <=> Acetyl-CoA + Enzyme N6-(dihydrolipoyl)lysine. Acetyl-CoA + Enzyme N6-(dihydrolipoyl)lysine <=> CoA + [Dihydrolipoyllysine-residue acetyltransferase] S-acetyldihydrolipoyllysine (R02569, EC 2.3.1.12). Catalysed by pyruvate dehydrogenase E2 component (dihydrolipoyllysine-residue acetyltransferase): aceF2 (bwei_0983), aceF1 (bwei_5850).
* Alternative to steps 1-3: Pyruvate => Acetyl-CoA. Pyruvate + CoA + NAD+ <=> Acetyl-CoA + CO2 + NADH + H+ (R00209, EC 1.2.1.104). Catalysed by pyruvate dehydrogenase E1 component subunit alpha: pdhA; pyruvate dehydrogenase E1 component subunit beta: pdhB; dihydrolipoyl dehydrogenase: lpdA3 (bwei_0783), lpdA1 (bwei_0984), lpdA2 (bwei_5854); pyruvate dehydrogenase E2 component (dihydrolipoyllysine-residue acetyltransferase): aceF2, aceF1. Alternatively: 2 Reduced ferredoxin + Acetyl-CoA + CO2 + 2 H+ <=> 2 Oxidized ferredoxin + Pyruvate + CoA (R01196, EC 1.2.7.11). Catalysed by 2-oxoglutarate/2-oxoacid ferredoxin oxidoreductase subunit alpha: porA (bwei_1183); 2-oxoglutarate/2-oxoacid ferredoxin oxidoreductase subunit beta: porB (bwei_1184).
4) Enzyme N6-(dihydrolipoyl)lysine <=> Enzyme N6-(lipoyl)lysine. Enzyme N6-(dihydrolipoyl)lysine + NAD+ <=> Enzyme N6-(lipoyl)lysine + NADH + H+ (R07618, EC 1.8.1.4). Catalysed by dihydrolipoyl dehydrogenase: lpdA3, lpdA1, lpdA2.

Further reactions
* beta-D-Glucose => beta-D-Glucose 6-phosphate. ATP + beta-D-Glucose <=> ADP + beta-D-Glucose 6-phosphate (R01600, EC 2.7.1.2). Catalysed by glucokinase: glcK.
* alpha-D-Glucose 6-phosphate <=> beta-D-Glucose 6-phosphate (R02739, EC 5.3.1.9). Catalysed by glucose-6-phosphate isomerase: pgi.
* alpha-D-Glucose 6-phosphate <=> beta-D-Fructose 6-phosphate (R02740, EC 5.3.1.9). Catalysed by glucose-6-phosphate isomerase: pgi.
* D-Glyceraldehyde 3-phosphate => 3-Phospho-D-glycerate. D-Glyceraldehyde 3-phosphate + NADP+ + H2O <=> 3-Phospho-D-glycerate + NADPH + H+ (R01058, EC 1.2.1.9). Catalysed by glyceraldehyde-3-phosphate dehydrogenase (NADP+): gapN (bwei_4155).
* Acetate => Acetyl-CoA. ATP + Acetate + CoA <=> AMP + Diphosphate + Acetyl-CoA (R00235, EC 6.2.1.1). Catalysed by acetyl-CoA synthetase: acsA2 (bwei_0227), acsA1 (bwei_0246), acs (bwei_2474).
* Acetaldehyde <=> Acetate. Acetaldehyde + NAD+ + H2O <=> Acetate + NADH + H+ (R00710, EC 1.2.1.3). Catalysed by aldehyde dehydrogenase (NAD+): aldA1 (bwei_1385), aldA2 (bwei_2198), ywdH (bwei_3724).
* (S)-Lactate <=> Pyruvate. (S)-Lactate + NAD+ <=> Pyruvate + NADH + H+ (R00703, EC 1.1.1.27). Catalysed by L-lactate dehydrogenase: ldh1 (bwei_0009), ldh3 (bwei_3088), ldh4 (bwei_4768).
* Ethanol <=> Acetaldehyde. Ethanol + NAD+ <=> Acetaldehyde + NADH + H+ (R00754, EC 1.1.1.1). Catalysed by acetaldehyde dehydrogenase / alcohol dehydrogenase: adhC (bwei_0568); alcohol dehydrogenase, propanol-preferring: adhA (bwei_2776).
* D-Glucose 1-phosphate <=> alpha-D-Glucose 6-phosphate (R00959, EC 5.4.2.2). Catalysed by phosphoglucomutase: pgcA (bwei_4848), pgcA2 (bwei_5419).
* D-Glucose => alpha-D-Glucose 6-phosphate. Protein N(pi)-phospho-L-histidine + D-Glucose <=> Protein histidine + alpha-D-Glucose 6-phosphate (R02738, EC 2.7.1.199). Catalysed by sugar PTS system EIIA component: crr (bwei_4459); glucose PTS system EIICBA or EIICB component: ptsG (bwei_0901).
* Salicin => Salicin 6-phosphate. Protein N(pi)-phospho-L-histidine + Salicin <=> Protein histidine + Salicin 6-phosphate (R04394, EC 2.7.1.-). Catalysed by sugar PTS system EIIA component: crr.
* Salicin 6-phosphate => beta-D-Glucose 6-phosphate. Salicin 6-phosphate + H2O <=> Salicyl alcohol + beta-D-Glucose 6-phosphate (R05134, EC 3.2.1.86). Catalysed by 6-phospho-beta-glucosidase: celF (bwei_4585); 6-phospho-beta-glucosidase: bglC (bwei_1198), bglH (bwei_4043).
* Arbutin => Arbutin 6-phosphate. Protein N(pi)-phospho-L-histidine + Arbutin <=> Protein histidine + Arbutin 6-phosphate (R05132, EC 2.7.1.-). Catalysed by sugar PTS system EIIA component: crr.
* Arbutin 6-phosphate => beta-D-Glucose 6-phosphate. Arbutin 6-phosphate + H2O <=> Hydroquinone + beta-D-Glucose 6-phosphate (R05133, EC 3.2.1.86). Catalysed by 6-phospho-beta-glucosidase: celF; 6-phospho-beta-glucosidase: bglC, bglH.

Compounds on the reference map, across all species
Pyruvate; Acetyl-CoA; D-Glucose; Acetate; Oxaloacetate; Thiamin diphosphate; Phosphoenolpyruvate; Acetaldehyde; D-Fructose 6-phosphate; D-Glucose 1-phosphate; Glycerone phosphate; D-Glyceraldehyde 3-phosphate; (S)-Lactate; 3-Phospho-D-glycerate; beta-D-Glucose; 3-Phospho-D-glyceroyl phosphate; alpha-D-Glucose; D-Fructose 1,6-bisphosphate; Ethanol; 2-Phospho-D-glycerate; alpha-D-Glucose 6-phosphate; 2,3-Bisphospho-D-glycerate; beta-D-Glucose 6-phosphate; Salicin; 2-(alpha-Hydroxyethyl)thiamine diphosphate; Arbutin; Arbutin 6-phosphate; Salicin 6-phosphate; Enzyme N6-(lipoyl)lysine; Enzyme N6-(dihydrolipoyl)lysine; [Dihydrolipoyllysine-residue acetyltransferase] S-acetyldihydrolipoyllysine

Modules complete in this genome
* Glycolysis, core module involving three-carbon compounds (M00002)
* Gluconeogenesis, oxaloacetate => fructose-6P (M00003)
* Glycolysis (Embden-Meyerhof pathway), glucose => pyruvate (M00001)
* Pyruvate oxidation, pyruvate => acetyl-CoA (M00307)

Related pathways
* Citrate cycle (TCA cycle); Pentose phosphate pathway; Starch and sucrose metabolism; Pyruvate metabolism; Propanoate metabolism; Carbon fixation by Calvin cycle
